Organism: Candidatus Puniceispirillum marinum IMCC1322, genome GCF_000024465.1 (Alphaproteobacteria); 10 of 10 orthologous groups of one pathway present.

- PyrB, Asparta (COG0540; Hte carbamoyltransferase, catalytic subunit): SAR116_RS03160 (WP_013045485.1, 326 aa)
- PyrC, Dihydroorotase (COG0418; EC 3.5.2.3): SAR116_RS10465 (WP_013046909.1, 349 aa)
- AllB, Dihydroorotase (COG0044; EC 3.5.2.3): SAR116_RS03165 (WP_013045486.1, 428 aa)
- PyrD, Dihydroorotate dehydrogenase (COG0167; EC 1.3.5.2): SAR116_RS09770 (WP_013046772.1, 361 aa)
- PyrE, Orotate phosphoribosyltransferase (COG0461; EC 2.4.2.10): SAR116_RS10290 (WP_013046875.1, 226 aa)
- PyrF, Orotidine-5'-phosphate decarboxylase (COG0284; EC 4.1.1.23): SAR116_RS07255 (WP_013046276.1, 299 aa)
- Adk, Adenylate kinase (COG0563; EC 2.7.4.3): SAR116_RS12350 (WP_013047281.1, 188 aa)
- PyrH, Uridylate kinase (COG0528; EC 2.7.4.22): SAR116_RS02670 (WP_049757567.1, 228 aa)
- Ndk, Nucleoside diphosphate kinase (COG0105; EC 2.7.4.6): SAR116_RS03235 (WP_013045500.1, 140 aa)
- PyrG, CTP synthase (UTP-ammonia lyase) (COG0504; EC 6.3.4.2): SAR116_RS01045 (WP_013045074.1, 542 aa)

Pathway or system: Pyrimidine biosynthesis.
